augustus_masked-scaffold2782-abinit-gene-2.8 targets (part 2 of 4)
Eragrostis tef, PlantRegMap

Method: promoter motif matches that lie in conserved elements or pass the FunTFBS conservation filter

Targets with a motif in a conserved element, continued:
maker-scaffold10341-snap-gene-0.12, maker-scaffold10347-snap-gene-1.28, maker-scaffold10365-snap-gene-0.46, maker-scaffold1039-snap-gene-3.61, maker-scaffold1039-snap-gene-4.22, maker-scaffold10392-augustus-gene-0.17, maker-scaffold1042-augustus-gene-0.31, maker-scaffold1044-snap-gene-0.43, maker-scaffold1044-snap-gene-1.53, maker-scaffold10453-augustus-gene-0.43, maker-scaffold10493-augustus-gene-0.9, maker-scaffold105-augustus-gene-0.30, maker-scaffold105-augustus-gene-1.50, maker-scaffold105-augustus-gene-4.51, maker-scaffold105-snap-gene-1.57, maker-scaffold105-snap-gene-3.54, maker-scaffold105-snap-gene-3.60, maker-scaffold105-snap-gene-4.60, maker-scaffold105-snap-gene-6.43, maker-scaffold1050-augustus-gene-0.39, maker-scaffold10508-augustus-gene-0.20, maker-scaffold10508-snap-gene-0.30, maker-scaffold1051-augustus-gene-0.55, maker-scaffold10511-augustus-gene-0.21, maker-scaffold1052-snap-gene-2.33,
maker-scaffold1054-augustus-gene-0.33, maker-scaffold10545-snap-gene-0.24, maker-scaffold10559-snap-gene-0.36, maker-scaffold1056-snap-gene-0.48, maker-scaffold10598-augustus-gene-0.36, maker-scaffold106-snap-gene-1.30, maker-scaffold1063-snap-gene-0.44, maker-scaffold1065-augustus-gene-0.37, maker-scaffold1066-snap-gene-0.38, maker-scaffold1066-snap-gene-0.40, maker-scaffold1068-snap-gene-0.36, maker-scaffold1068-snap-gene-1.33, maker-scaffold10694-augustus-gene-0.21, maker-scaffold10694-augustus-gene-0.22, maker-scaffold10711-augustus-gene-0.16, maker-scaffold10729-snap-gene-0.9, maker-scaffold1073-augustus-gene-1.36, maker-scaffold1073-augustus-gene-1.38, maker-scaffold10775-augustus-gene-0.4, maker-scaffold10775-snap-gene-0.7, maker-scaffold10787-snap-gene-0.8, maker-scaffold1079-snap-gene-1.25, maker-scaffold1083-augustus-gene-0.24, maker-scaffold1083-snap-gene-3.26, maker-scaffold10839-augustus-gene-0.24,
maker-scaffold10839-snap-gene-0.27, maker-scaffold10869-augustus-gene-0.28, maker-scaffold10879-augustus-gene-0.29, maker-scaffold10896-augustus-gene-0.31, maker-scaffold10929-augustus-gene-0.18, maker-scaffold10948-augustus-gene-0.25, maker-scaffold10974-augustus-gene-0.22, maker-scaffold1098-augustus-gene-2.45, maker-scaffold10988-augustus-gene-0.10, maker-scaffold11-snap-gene-1.36, maker-scaffold11003-augustus-gene-0.17, maker-scaffold1101-snap-gene-0.32, maker-scaffold1101-snap-gene-1.60, maker-scaffold1104-snap-gene-2.28, maker-scaffold1105-snap-gene-0.9, maker-scaffold11060-snap-gene-0.38, maker-scaffold11060-snap-gene-0.39, maker-scaffold1109-augustus-gene-2.38, maker-scaffold11097-snap-gene-0.22, maker-scaffold11114-augustus-gene-0.43, maker-scaffold1116-augustus-gene-0.42, maker-scaffold1118-snap-gene-1.35, maker-scaffold1118-snap-gene-2.33, maker-scaffold11190-augustus-gene-1.12, maker-scaffold112-snap-gene-0.34,
maker-scaffold1124-augustus-gene-0.10, maker-scaffold11270-augustus-gene-0.33, maker-scaffold11270-snap-gene-0.38, maker-scaffold11301-snap-gene-0.10, maker-scaffold11317-augustus-gene-0.10, maker-scaffold11342-snap-gene-0.11, maker-scaffold1135-snap-gene-1.21, maker-scaffold1137-snap-gene-0.35, maker-scaffold1137-snap-gene-1.34, maker-scaffold11414-snap-gene-0.9, maker-scaffold1147-augustus-gene-0.20, maker-scaffold11487-augustus-gene-0.8, maker-scaffold115-snap-gene-2.40, maker-scaffold1152-augustus-gene-0.32, maker-scaffold1152-augustus-gene-0.33, maker-scaffold11576-augustus-gene-0.5, maker-scaffold1158-augustus-gene-0.12, maker-scaffold11605-augustus-gene-0.41, maker-scaffold11605-augustus-gene-0.43, maker-scaffold1163-augustus-gene-0.12, maker-scaffold11630-snap-gene-0.7, maker-scaffold11639-augustus-gene-0.47, maker-scaffold1166-augustus-gene-0.38, maker-scaffold1170-augustus-gene-2.30, maker-scaffold1171-augustus-gene-0.21,
maker-scaffold11778-snap-gene-0.26, maker-scaffold118-snap-gene-2.44, maker-scaffold11802-snap-gene-0.5, maker-scaffold1181-snap-gene-0.23, maker-scaffold11835-augustus-gene-0.33, maker-scaffold119-snap-gene-1.47, maker-scaffold1191-snap-gene-0.49, maker-scaffold1197-augustus-gene-1.44, maker-scaffold1197-augustus-gene-3.40, maker-scaffold11985-snap-gene-0.15, maker-scaffold12097-snap-gene-0.14, maker-scaffold1215-augustus-gene-0.34, maker-scaffold12157-snap-gene-0.18, maker-scaffold12179-augustus-gene-0.12, maker-scaffold1219-augustus-gene-0.30, maker-scaffold1219-augustus-gene-1.48, maker-scaffold12244-snap-gene-0.15, maker-scaffold1231-snap-gene-0.38, maker-scaffold12320-snap-gene-0.38, maker-scaffold1235-snap-gene-1.14, maker-scaffold12373-snap-gene-0.15, maker-scaffold12448-augustus-gene-0.8, maker-scaffold1255-snap-gene-0.29, maker-scaffold1256-augustus-gene-1.46, maker-scaffold1256-snap-gene-1.47,
maker-scaffold12566-augustus-gene-0.17, maker-scaffold1257-augustus-gene-0.42, maker-scaffold12589-augustus-gene-0.8, maker-scaffold12593-augustus-gene-0.22, maker-scaffold12593-snap-gene-0.30, maker-scaffold12652-snap-gene-0.16, maker-scaffold12667-augustus-gene-0.40, maker-scaffold12681-snap-gene-0.7, maker-scaffold1271-snap-gene-1.16, maker-scaffold1272-snap-gene-1.52, maker-scaffold1278-snap-gene-0.45, maker-scaffold1278-snap-gene-0.51, maker-scaffold1278-snap-gene-3.20, maker-scaffold1279-augustus-gene-0.18, maker-scaffold1281-augustus-gene-0.34, maker-scaffold1281-augustus-gene-1.39, maker-scaffold1281-augustus-gene-1.45, maker-scaffold1281-snap-gene-3.46, maker-scaffold1282-augustus-gene-0.21, maker-scaffold1282-snap-gene-1.42, maker-scaffold12892-augustus-gene-0.40, maker-scaffold12892-snap-gene-0.41, maker-scaffold12892-snap-gene-0.43, maker-scaffold1290-snap-gene-0.45, maker-scaffold1292-augustus-gene-1.39,
maker-scaffold1292-augustus-gene-2.17, maker-scaffold1292-snap-gene-0.33, maker-scaffold1292-snap-gene-2.21, maker-scaffold1293-snap-gene-1.37, maker-scaffold1295-augustus-gene-0.6, maker-scaffold1297-augustus-gene-0.38, maker-scaffold1297-snap-gene-1.37, maker-scaffold1298-snap-gene-1.20, maker-scaffold130-snap-gene-4.14, maker-scaffold1300-augustus-gene-0.33, maker-scaffold1300-snap-gene-1.54, maker-scaffold1301-snap-gene-0.46, maker-scaffold13011-augustus-gene-0.12, maker-scaffold131-snap-gene-0.30, maker-scaffold1313-augustus-gene-1.31, maker-scaffold1313-snap-gene-0.51, maker-scaffold1314-augustus-gene-3.44, maker-scaffold1314-snap-gene-1.40, maker-scaffold1314-snap-gene-1.43, maker-scaffold1314-snap-gene-2.53, maker-scaffold1319-augustus-gene-1.19, maker-scaffold1319-snap-gene-1.21, maker-scaffold1322-augustus-gene-0.43, maker-scaffold1322-snap-gene-0.45, maker-scaffold1325-augustus-gene-0.28,
maker-scaffold1325-augustus-gene-2.6, maker-scaffold1327-snap-gene-0.29, maker-scaffold1336-augustus-gene-0.39, maker-scaffold1341-snap-gene-1.44, maker-scaffold1341-snap-gene-1.45, maker-scaffold13420-augustus-gene-0.16, maker-scaffold1344-augustus-gene-1.49, maker-scaffold1345-augustus-gene-0.46, maker-scaffold1345-snap-gene-0.50, maker-scaffold1346-snap-gene-0.58, maker-scaffold1346-snap-gene-0.64, maker-scaffold1346-snap-gene-3.49, maker-scaffold135-snap-gene-1.50, maker-scaffold1353-snap-gene-1.18, maker-scaffold1356-augustus-gene-0.28, maker-scaffold13567-augustus-gene-0.16, maker-scaffold1361-snap-gene-2.30, maker-scaffold1362-snap-gene-0.50, maker-scaffold1365-augustus-gene-1.52, maker-scaffold1369-snap-gene-0.13, maker-scaffold1372-snap-gene-1.52, maker-scaffold1376-augustus-gene-1.30, maker-scaffold1376-augustus-gene-1.34, maker-scaffold1383-augustus-gene-1.10, maker-scaffold1383-snap-gene-1.13,
maker-scaffold13892-augustus-gene-0.29, maker-scaffold139-snap-gene-0.19, maker-scaffold13941-augustus-gene-0.21, maker-scaffold13964-snap-gene-0.20, maker-scaffold14017-augustus-gene-0.3, maker-scaffold1402-augustus-gene-0.41, maker-scaffold14030-augustus-gene-0.24, maker-scaffold1405-augustus-gene-1.45, maker-scaffold14055-snap-gene-0.4, maker-scaffold1407-augustus-gene-1.31, maker-scaffold1407-snap-gene-0.31, maker-scaffold1418-snap-gene-0.44, maker-scaffold14194-snap-gene-0.12, maker-scaffold1421-augustus-gene-0.27, maker-scaffold1425-snap-gene-0.35, maker-scaffold1433-augustus-gene-0.20, maker-scaffold1433-snap-gene-1.66, maker-scaffold1441-augustus-gene-0.32, maker-scaffold14415-snap-gene-0.15, maker-scaffold14489-snap-gene-0.28, maker-scaffold1451-snap-gene-0.15, maker-scaffold14600-augustus-gene-0.19, maker-scaffold1466-augustus-gene-1.18, maker-scaffold14755-augustus-gene-0.19, maker-scaffold14755-augustus-gene-0.20,
maker-scaffold1477-augustus-gene-1.37, maker-scaffold1477-snap-gene-0.28, maker-scaffold1479-snap-gene-0.48, maker-scaffold1486-augustus-gene-0.30, maker-scaffold149-augustus-gene-1.28, maker-scaffold1491-augustus-gene-0.33, maker-scaffold1491-augustus-gene-1.14, maker-scaffold1492-augustus-gene-1.9, maker-scaffold1493-augustus-gene-0.30, maker-scaffold1493-augustus-gene-2.39, maker-scaffold15-snap-gene-0.49, maker-scaffold1502-snap-gene-0.38, maker-scaffold1508-augustus-gene-0.26, maker-scaffold1515-augustus-gene-0.30, maker-scaffold1523-augustus-gene-3.43, maker-scaffold1523-snap-gene-0.32, maker-scaffold153-augustus-gene-0.17, maker-scaffold15326-augustus-gene-0.22, maker-scaffold1534-snap-gene-0.18, maker-scaffold1536-snap-gene-2.49, maker-scaffold1538-augustus-gene-0.29, maker-scaffold1538-snap-gene-0.33, maker-scaffold15414-augustus-gene-0.9, maker-scaffold15414-snap-gene-0.10, maker-scaffold1543-snap-gene-0.49,
maker-scaffold15538-augustus-gene-0.6, maker-scaffold1561-augustus-gene-0.31, maker-scaffold15706-snap-gene-0.37, maker-scaffold1575-augustus-gene-0.22, maker-scaffold1575-snap-gene-0.23, maker-scaffold1575-snap-gene-0.25, maker-scaffold1577-augustus-gene-1.34, maker-scaffold1577-snap-gene-1.46, maker-scaffold1579-augustus-gene-0.33, maker-scaffold1579-snap-gene-0.43, maker-scaffold1585-snap-gene-2.12, maker-scaffold15874-snap-gene-0.18, maker-scaffold15879-augustus-gene-0.11, maker-scaffold15907-augustus-gene-0.11, maker-scaffold1595-snap-gene-0.29, maker-scaffold1597-snap-gene-1.48, maker-scaffold1597-snap-gene-2.19, maker-scaffold16012-augustus-gene-0.40, maker-scaffold16025-augustus-gene-0.22, maker-scaffold16056-augustus-gene-0.13, maker-scaffold16056-augustus-gene-0.14, maker-scaffold1609-augustus-gene-0.27, maker-scaffold1618-snap-gene-0.27, maker-scaffold16265-snap-gene-0.7, maker-scaffold16328-snap-gene-0.10,
maker-scaffold1636-augustus-gene-1.36, maker-scaffold1636-snap-gene-3.23, maker-scaffold164-augustus-gene-0.15, maker-scaffold164-snap-gene-0.20, maker-scaffold1642-augustus-gene-1.17, maker-scaffold1644-augustus-gene-0.5, maker-scaffold1649-augustus-gene-1.41, maker-scaffold1658-augustus-gene-0.45, maker-scaffold16592-snap-gene-0.19, maker-scaffold166-snap-gene-0.33, maker-scaffold166-snap-gene-1.35, maker-scaffold1661-snap-gene-0.9, maker-scaffold1662-augustus-gene-0.30, maker-scaffold1667-augustus-gene-0.39, maker-scaffold1669-augustus-gene-3.38, maker-scaffold1669-snap-gene-1.32, maker-scaffold1669-snap-gene-3.41, maker-scaffold167-snap-gene-0.19, maker-scaffold1671-snap-gene-1.44, maker-scaffold1673-snap-gene-0.56, maker-scaffold1675-augustus-gene-0.31, maker-scaffold1676-augustus-gene-0.30, maker-scaffold1676-snap-gene-0.33, maker-scaffold1677-augustus-gene-0.16, maker-scaffold1677-snap-gene-0.21,
maker-scaffold16850-augustus-gene-0.21, maker-scaffold169-augustus-gene-0.31, maker-scaffold1691-augustus-gene-1.14, maker-scaffold1697-snap-gene-2.47, maker-scaffold1697-snap-gene-2.49, maker-scaffold170-augustus-gene-0.36, maker-scaffold170-snap-gene-0.39, maker-scaffold17001-augustus-gene-0.16, maker-scaffold1728-augustus-gene-0.37, maker-scaffold1728-snap-gene-1.40, maker-scaffold1734-augustus-gene-0.34, maker-scaffold17432-augustus-gene-0.16, maker-scaffold17489-snap-gene-0.22, maker-scaffold1753-augustus-gene-0.31, maker-scaffold1753-augustus-gene-0.32, maker-scaffold1753-augustus-gene-1.21, maker-scaffold1753-snap-gene-1.31, maker-scaffold1758-augustus-gene-3.33, maker-scaffold176-snap-gene-0.38, maker-scaffold176-snap-gene-0.41, maker-scaffold17666-snap-gene-0.10, maker-scaffold1780-augustus-gene-0.28, maker-scaffold1783-augustus-gene-1.25, maker-scaffold1787-augustus-gene-0.21, maker-scaffold1787-snap-gene-1.12,
maker-scaffold1794-augustus-gene-0.32, maker-scaffold1794-snap-gene-1.49, maker-scaffold1813-snap-gene-2.32, maker-scaffold18164-augustus-gene-0.8, maker-scaffold1822-augustus-gene-0.26, maker-scaffold1822-augustus-gene-1.45, maker-scaffold1823-snap-gene-1.24, maker-scaffold1823-snap-gene-1.27, maker-scaffold1824-snap-gene-0.57, maker-scaffold1825-snap-gene-1.28, maker-scaffold18282-snap-gene-0.4, maker-scaffold1832-augustus-gene-1.32, maker-scaffold1834-augustus-gene-0.43, maker-scaffold18379-augustus-gene-0.7, maker-scaffold1849-augustus-gene-0.40, maker-scaffold1849-snap-gene-1.52, maker-scaffold1850-augustus-gene-2.22, maker-scaffold1850-snap-gene-1.46, maker-scaffold1856-augustus-gene-0.16, maker-scaffold1865-snap-gene-0.37, maker-scaffold1867-augustus-gene-0.32, maker-scaffold1867-snap-gene-0.47, maker-scaffold18724-snap-gene-0.7, maker-scaffold1877-augustus-gene-0.16, maker-scaffold1882-snap-gene-0.44,
maker-scaffold1886-snap-gene-0.41, maker-scaffold1889-augustus-gene-2.18, maker-scaffold1892-augustus-gene-2.10, maker-scaffold1898-augustus-gene-0.41, maker-scaffold1898-augustus-gene-0.45, maker-scaffold1899-augustus-gene-0.50, maker-scaffold1899-augustus-gene-1.24, maker-scaffold1899-snap-gene-1.35, maker-scaffold19-snap-gene-1.23, maker-scaffold190-augustus-gene-3.16, maker-scaffold190-snap-gene-3.22, maker-scaffold19013-augustus-gene-0.7, maker-scaffold1902-snap-gene-0.47, maker-scaffold1906-augustus-gene-2.38, maker-scaffold1906-snap-gene-3.39, maker-scaffold1909-snap-gene-0.25, maker-scaffold1909-snap-gene-0.30, maker-scaffold19120-augustus-gene-0.9, maker-scaffold1913-snap-gene-1.55, maker-scaffold1915-snap-gene-1.54, maker-scaffold1919-snap-gene-1.22, maker-scaffold1934-snap-gene-0.53, maker-scaffold194-augustus-gene-0.37, maker-scaffold1946-snap-gene-1.61, maker-scaffold1951-augustus-gene-0.30,
maker-scaffold196-snap-gene-0.38, maker-scaffold1960-snap-gene-1.32, maker-scaffold1973-augustus-gene-0.32, maker-scaffold1980-snap-gene-1.37, maker-scaffold1984-snap-gene-1.27, maker-scaffold1985-snap-gene-1.26, maker-scaffold1993-snap-gene-0.40, maker-scaffold2-snap-gene-1.29, maker-scaffold20-augustus-gene-2.30, maker-scaffold2004-snap-gene-0.47, maker-scaffold2018-snap-gene-2.27, maker-scaffold202-augustus-gene-0.24, maker-scaffold202-augustus-gene-1.28, maker-scaffold202-augustus-gene-1.31, maker-scaffold2021-augustus-gene-0.32, maker-scaffold2021-snap-gene-0.33, maker-scaffold2021-snap-gene-0.36, maker-scaffold20228-augustus-gene-0.3, maker-scaffold2025-augustus-gene-3.34, maker-scaffold2025-snap-gene-0.32, maker-scaffold2025-snap-gene-1.49, maker-scaffold203-augustus-gene-0.30, maker-scaffold203-snap-gene-1.40, maker-scaffold2034-augustus-gene-0.17, maker-scaffold2037-augustus-gene-0.36,
maker-scaffold2037-augustus-gene-1.30, maker-scaffold204-augustus-gene-1.23, maker-scaffold204-snap-gene-0.55, maker-scaffold2042-snap-gene-2.45, maker-scaffold2045-snap-gene-0.43, maker-scaffold2045-snap-gene-2.58, maker-scaffold2045-snap-gene-2.66, maker-scaffold2046-snap-gene-1.53, maker-scaffold2050-snap-gene-0.57, maker-scaffold2056-augustus-gene-0.35, maker-scaffold2056-augustus-gene-0.36, maker-scaffold2057-augustus-gene-1.18, maker-scaffold2067-augustus-gene-1.29, maker-scaffold2067-snap-gene-0.36, maker-scaffold2071-augustus-gene-1.40, maker-scaffold2079-snap-gene-1.33, maker-scaffold2085-augustus-gene-0.24, maker-scaffold2088-snap-gene-0.42, maker-scaffold2091-augustus-gene-0.13, maker-scaffold2092-augustus-gene-1.19, maker-scaffold2098-snap-gene-0.29, maker-scaffold21-augustus-gene-2.35, maker-scaffold210-snap-gene-1.18, maker-scaffold2106-snap-gene-0.30, maker-scaffold2112-augustus-gene-3.26,
maker-scaffold2112-snap-gene-3.27, maker-scaffold2112-snap-gene-3.29, maker-scaffold2113-augustus-gene-0.26, maker-scaffold2113-snap-gene-0.41, maker-scaffold2116-snap-gene-0.28, maker-scaffold2117-augustus-gene-1.23, maker-scaffold2125-augustus-gene-0.8, maker-scaffold2130-augustus-gene-2.24, maker-scaffold2130-augustus-gene-2.29, maker-scaffold2130-augustus-gene-3.31, maker-scaffold2130-snap-gene-1.35, maker-scaffold2133-augustus-gene-0.21, maker-scaffold2133-snap-gene-0.30, maker-scaffold2134-augustus-gene-0.28, maker-scaffold214-augustus-gene-0.35, maker-scaffold2152-snap-gene-0.34, maker-scaffold2154-snap-gene-1.26, maker-scaffold2162-augustus-gene-0.39, maker-scaffold2169-augustus-gene-2.30, maker-scaffold2169-snap-gene-1.36, maker-scaffold217-snap-gene-1.51, maker-scaffold2175-snap-gene-0.40, maker-scaffold2176-snap-gene-2.15, maker-scaffold21919-snap-gene-0.4, maker-scaffold2192-augustus-gene-1.31,
maker-scaffold2194-augustus-gene-1.31, maker-scaffold2194-snap-gene-1.34, maker-scaffold2197-snap-gene-0.24, maker-scaffold22-snap-gene-1.24, maker-scaffold2212-snap-gene-0.50, maker-scaffold2214-snap-gene-0.43, maker-scaffold2217-augustus-gene-0.35, maker-scaffold222-snap-gene-0.12, maker-scaffold2223-augustus-gene-1.10, maker-scaffold2224-augustus-gene-0.30, maker-scaffold2224-snap-gene-2.42, maker-scaffold2227-augustus-gene-0.34, maker-scaffold2227-augustus-gene-1.42, maker-scaffold2233-augustus-gene-0.29, maker-scaffold2236-augustus-gene-0.30, maker-scaffold2236-snap-gene-0.39, maker-scaffold2239-snap-gene-0.14, maker-scaffold2242-snap-gene-0.35, maker-scaffold2258-snap-gene-0.32, maker-scaffold226-augustus-gene-2.17, maker-scaffold2262-augustus-gene-0.19, maker-scaffold2264-augustus-gene-0.40, maker-scaffold2264-snap-gene-0.56, maker-scaffold2267-augustus-gene-1.26, maker-scaffold2267-snap-gene-1.30,
maker-scaffold2268-augustus-gene-0.8, maker-scaffold2276-snap-gene-0.24, maker-scaffold2281-augustus-gene-0.30, maker-scaffold2281-augustus-gene-0.33, maker-scaffold2281-snap-gene-0.40, maker-scaffold2283-augustus-gene-0.25, maker-scaffold23-snap-gene-0.42, maker-scaffold231-snap-gene-2.46, maker-scaffold2319-snap-gene-0.37, maker-scaffold2321-snap-gene-0.26, maker-scaffold2326-augustus-gene-1.47, maker-scaffold2326-snap-gene-1.56, maker-scaffold2327-augustus-gene-1.32, maker-scaffold2336-augustus-gene-0.21, maker-scaffold2350-augustus-gene-0.19, maker-scaffold2350-augustus-gene-0.23, maker-scaffold2352-snap-gene-0.33, maker-scaffold2369-augustus-gene-0.31, maker-scaffold2378-augustus-gene-0.21, maker-scaffold2380-augustus-gene-3.23, maker-scaffold2380-snap-gene-2.41, maker-scaffold2383-snap-gene-2.22, maker-scaffold239-augustus-gene-0.19, maker-scaffold2390-augustus-gene-0.17, maker-scaffold2391-snap-gene-0.30,
maker-scaffold2395-snap-gene-1.29, maker-scaffold240-snap-gene-0.38, maker-scaffold2400-augustus-gene-0.32, maker-scaffold2400-snap-gene-0.45, maker-scaffold2403-snap-gene-0.44, maker-scaffold2409-augustus-gene-1.15, maker-scaffold2409-snap-gene-1.19, maker-scaffold2415-snap-gene-0.31, maker-scaffold2426-augustus-gene-0.33, maker-scaffold2426-snap-gene-1.49, maker-scaffold2428-augustus-gene-0.35, maker-scaffold2428-augustus-gene-1.27, maker-scaffold243-augustus-gene-1.26, maker-scaffold2435-snap-gene-0.37, maker-scaffold2435-snap-gene-0.39, maker-scaffold2436-snap-gene-1.13, maker-scaffold2443-snap-gene-2.36, maker-scaffold2444-augustus-gene-1.34, maker-scaffold2447-snap-gene-0.39, maker-scaffold2447-snap-gene-0.40, maker-scaffold2449-augustus-gene-0.38, maker-scaffold2449-snap-gene-1.47, maker-scaffold245-snap-gene-0.22, maker-scaffold2462-augustus-gene-0.26, maker-scaffold2466-augustus-gene-0.22,
maker-scaffold2466-snap-gene-0.33, maker-scaffold2481-augustus-gene-0.31, maker-scaffold2491-augustus-gene-0.33, maker-scaffold2498-augustus-gene-0.43, maker-scaffold2504-snap-gene-1.23, maker-scaffold252-snap-gene-1.16, maker-scaffold2525-augustus-gene-0.27, maker-scaffold2525-snap-gene-0.41, maker-scaffold2528-augustus-gene-1.31, maker-scaffold2528-snap-gene-0.34, maker-scaffold2530-augustus-gene-0.36, maker-scaffold2533-augustus-gene-0.21, maker-scaffold2536-augustus-gene-1.16, maker-scaffold2540-augustus-gene-0.39, maker-scaffold2550-augustus-gene-0.41, maker-scaffold2550-snap-gene-0.44, maker-scaffold2557-snap-gene-0.29, maker-scaffold2557-snap-gene-0.30, maker-scaffold2559-snap-gene-1.50, maker-scaffold2566-augustus-gene-1.62, maker-scaffold2566-snap-gene-1.74, maker-scaffold2571-augustus-gene-0.29, maker-scaffold2571-augustus-gene-0.31, maker-scaffold2571-snap-gene-0.35, maker-scaffold2572-augustus-gene-0.25,
maker-scaffold2575-augustus-gene-1.21, maker-scaffold2578-augustus-gene-0.31, maker-scaffold258-augustus-gene-0.39, maker-scaffold2580-augustus-gene-0.28, maker-scaffold2585-augustus-gene-0.33, maker-scaffold2585-snap-gene-0.37, maker-scaffold2596-augustus-gene-0.29, maker-scaffold2596-snap-gene-0.33, maker-scaffold2598-augustus-gene-1.23, maker-scaffold2600-augustus-gene-0.31, maker-scaffold2600-augustus-gene-2.31, maker-scaffold2600-snap-gene-1.66, maker-scaffold2616-augustus-gene-0.18, maker-scaffold2616-augustus-gene-1.32, maker-scaffold2640-augustus-gene-0.37, maker-scaffold2662-snap-gene-2.38, maker-scaffold2675-augustus-gene-0.30, maker-scaffold2675-snap-gene-0.35, maker-scaffold2676-augustus-gene-0.48, maker-scaffold2682-snap-gene-0.27, maker-scaffold2688-augustus-gene-0.48, maker-scaffold269-augustus-gene-0.35, maker-scaffold269-augustus-gene-0.36, maker-scaffold269-augustus-gene-2.69, maker-scaffold2697-augustus-gene-1.41,
maker-scaffold2698-augustus-gene-0.30, maker-scaffold2698-augustus-gene-0.35, maker-scaffold27-snap-gene-0.29, maker-scaffold2703-snap-gene-0.35, maker-scaffold2703-snap-gene-0.43, maker-scaffold2705-augustus-gene-0.25, maker-scaffold2705-augustus-gene-0.30, maker-scaffold2705-snap-gene-1.33, maker-scaffold2706-augustus-gene-0.37, maker-scaffold271-augustus-gene-0.29, maker-scaffold2714-augustus-gene-1.31, maker-scaffold272-snap-gene-0.34, maker-scaffold2728-snap-gene-0.24, maker-scaffold2729-snap-gene-1.21, maker-scaffold2732-augustus-gene-0.28, maker-scaffold2739-augustus-gene-0.28, maker-scaffold2739-augustus-gene-1.28, maker-scaffold2745-snap-gene-1.12, maker-scaffold2754-augustus-gene-0.34, maker-scaffold2754-snap-gene-0.45, maker-scaffold2755-snap-gene-0.24, maker-scaffold2777-snap-gene-1.55, maker-scaffold2779-augustus-gene-1.57, maker-scaffold2779-snap-gene-0.50, maker-scaffold2779-snap-gene-1.70,
maker-scaffold2782-augustus-gene-2.28, maker-scaffold2787-snap-gene-1.49, maker-scaffold2788-augustus-gene-3.42, maker-scaffold2788-augustus-gene-4.7, maker-scaffold2788-snap-gene-1.49, maker-scaffold2790-snap-gene-0.45, maker-scaffold2790-snap-gene-1.38, maker-scaffold2791-augustus-gene-0.27, maker-scaffold2795-snap-gene-0.18, maker-scaffold2806-augustus-gene-0.46, maker-scaffold2810-snap-gene-0.22, maker-scaffold2810-snap-gene-0.25, maker-scaffold2811-augustus-gene-0.26, maker-scaffold2811-snap-gene-0.34, maker-scaffold2811-snap-gene-0.35, maker-scaffold2811-snap-gene-1.20, maker-scaffold2829-snap-gene-0.13, maker-scaffold2832-augustus-gene-0.31, maker-scaffold2832-snap-gene-0.46, maker-scaffold2838-augustus-gene-0.31, maker-scaffold284-augustus-gene-0.28, maker-scaffold2844-augustus-gene-0.17, maker-scaffold2844-augustus-gene-0.18, maker-scaffold2845-snap-gene-0.42, maker-scaffold2856-snap-gene-0.32,
maker-scaffold2858-snap-gene-0.16, maker-scaffold2868-snap-gene-2.27, maker-scaffold2871-augustus-gene-0.28, maker-scaffold2871-augustus-gene-0.32, maker-scaffold2871-snap-gene-0.44, maker-scaffold2871-snap-gene-3.30, maker-scaffold2893-augustus-gene-1.37, maker-scaffold2897-snap-gene-2.11, maker-scaffold2903-augustus-gene-0.28, maker-scaffold2903-snap-gene-0.32, maker-scaffold2905-augustus-gene-1.37, maker-scaffold2905-snap-gene-1.48, maker-scaffold2906-augustus-gene-1.31, maker-scaffold2906-snap-gene-1.38, maker-scaffold2910-augustus-gene-2.32, maker-scaffold2910-snap-gene-1.55, maker-scaffold2913-augustus-gene-5.13, maker-scaffold2913-snap-gene-1.41, maker-scaffold2913-snap-gene-4.38, maker-scaffold2914-augustus-gene-0.26, maker-scaffold2914-snap-gene-1.55, maker-scaffold2914-snap-gene-1.60, maker-scaffold2922-augustus-gene-0.37, maker-scaffold2923-snap-gene-0.31, maker-scaffold2926-snap-gene-0.49,
maker-scaffold293-snap-gene-0.53, maker-scaffold2933-snap-gene-0.33, maker-scaffold2938-snap-gene-2.18, maker-scaffold2944-snap-gene-0.35, maker-scaffold2945-augustus-gene-0.14, maker-scaffold2958-augustus-gene-1.25, maker-scaffold296-snap-gene-0.42, maker-scaffold2961-augustus-gene-1.20, maker-scaffold2964-snap-gene-0.35, maker-scaffold2965-snap-gene-0.8, maker-scaffold297-augustus-gene-1.44, maker-scaffold297-snap-gene-0.44, maker-scaffold297-snap-gene-1.46, maker-scaffold2976-augustus-gene-0.26, maker-scaffold2976-augustus-gene-1.11, maker-scaffold2981-snap-gene-0.47, maker-scaffold2994-snap-gene-0.42, maker-scaffold2999-snap-gene-0.15, maker-scaffold3020-augustus-gene-0.28, maker-scaffold3040-snap-gene-0.39, maker-scaffold3047-snap-gene-1.14, maker-scaffold3050-snap-gene-0.36, maker-scaffold3054-snap-gene-0.41, maker-scaffold306-augustus-gene-1.45, maker-scaffold3060-snap-gene-0.41
